Photosynthesis > photophosphorylation > ATP synthase complex > assembly
Trochodendron aralioides, MapMan bin assignment (PLAZA 5.0)

Identifier: 1.1.9.3
Parent bin: Photosynthesis > photophosphorylation > ATP synthase complex
Child terms with annotated genes: Photosynthesis > photophosphorylation > ATP synthase complex > assembly > assembly factor (CGL160) (1); Photosynthesis > photophosphorylation > ATP synthase complex > assembly > assembly factor (BFA1) (1); Photosynthesis > photophosphorylation > ATP synthase complex > assembly > assembly factor (BFA3) (1)

Photosynthesis > photophosphorylation > ATP synthase complex > assembly > assembly factor (CGL160) (1):
TAR626G0153

Photosynthesis > photophosphorylation > ATP synthase complex > assembly > assembly factor (BFA1) (1):
TAR371G1040

Photosynthesis > photophosphorylation > ATP synthase complex > assembly > assembly factor (BFA3) (1):
TAR381G0871
